Fatty acid beta-oxidation in Sandarakinorhabdus fusca

Class: Lipid metabolism. Proteins placed by automatic annotation (unreviewed entries).

Member: 3-hydroxyacyl-CoA dehydrogenase (EC 1.1.1.35). Genes: F3168_04195 (A0A7C9GN26), F3168_13545 (A0A7C9KJS1)
  a (3S)-3-hydroxyacyl-CoA + NAD(+) = a 3-oxoacyl-CoA + NADH + H(+) [RHEA:22432]
Other members. Genes: F3168_05800 (A0A7C9KW75)
